Organism: Oreochromis aureus. Proteins placed by automatic annotation (unreviewed entries).

Member: cytochrome-c oxidase (EC 7.1.1.9). Genes: COI (A0A345ZF98)
  4 Fe(II)-[cytochrome c] + O2 + 8 H(+)(in) = 4 Fe(III)-[cytochrome c] + 2 H2O + 4 H(+)(out) [RHEA:11436]
Other members. Genes: COX4I2 (A0A668RRD6), LOC116332710 (A0A668TL07), COX4I1 (A0A668U518), LOC116310187 (A0A668UGM2), COX5A (A0A668UJZ2), COX7C (A0A668W5X8)

Pathway: oxidative phosphorylation (energy metabolism) in Oreochromis aureus.
